FAD biosynthesis in Oxynema aestuarii AP17

Class: Cofactor biosynthesis. Proteins placed by automatic annotation (unreviewed entries).

Sub-pathway: FAD from FMN
Step 1 of 1: FAD synthase (EC 2.7.7.2); riboflavin kinase (EC 2.7.1.26). Genes: HCG48_24075 (A0A6H1U340)
  FMN + ATP + H(+) = FAD + diphosphate [RHEA:17237]
  riboflavin + ATP = FMN + ADP + H(+) [RHEA:14357]
